Organism: Manihot esculenta
Source: MapMan bin assignment (MapMan store resource 540)

Genes assigned to this bin (2):
- manes.09g008000
- manes.09g008100

MapMan bin: Amino acid metabolism > glutamate group amino acid biosynthesis > glutamate-derived amino acids > proline > main pathway > pyrroline-5-carboxylate reductase
Identifier: 4.1.1.4.1.2
Parent bin: Amino acid metabolism > glutamate group amino acid biosynthesis > glutamate-derived amino acids > proline > main pathway
